A KEGG organism pathway
Organism: Trachemys scripta elegans (red-eared slider) (Eukaryotes > Animals > Reptiles > Testudines)
The steps and any description are KEGG's general ones. This genome's genes are matched to them by orthology.

[Interactions and regulation (reference wiring, genes placed by orthology)]
- CDKN1A/117884239 [CDKN1A] inhibits the complex of CDK4/CDK6 + CCND1/CCND2/CCND3 and the complex of CDK2 + CCNE2/CCNE1.
- SFN inhibits the complex of CDK1 + CCNB1/CCNB2.
- ATM activates CHEK2 by phosphorylation.
- ATR activates CHEK1 by phosphorylation.
- GADD45B/GADD45G/GADD45A inhibits the complex of CDK1 + CCNB1/CCNB2.
- 117872959 [TNFRSF10A_B]/117877281 [TNFRSF10A_B] acts indirectly on 117884831 [CASP8]/117885137 [CASP8].
- 117884831 [CASP8]/117885137 [CASP8] activates CASP3.
- SIVA1 inhibits BCL2L1 and BCL2.
- BCL2 inhibits 117889126 [BAX]/117889156 [BAX].
- BCL2L1 inhibits 117889126 [BAX]/117889156 [BAX].
- SIAH1 acts indirectly on 117872316 [CYC].
- 117872316 [CYC] activates CASP9.
- CASP9 activates CASP3.
- BID acts indirectly on 117872316 [CYC].
- APAF1 activates CASP9.
- MDM4 activates MDM2.
- IGFBP3 inhibits IGF1.

[Genes]
- PTEN (117880573): phosphatidylinositol 3,4,5-trisphosphate 3-phosphatase and dual-specificity protein phosphatase PTEN [K01110; EC 3.1.3.16, 3.1.3.48, 3.1.3.67]
- APAF1 (117880527): apoptotic protease-activating factor [K02084]
- CDK1 (117880800): cyclin-dependent kinase 1 [K02087; EC 2.7.11.22, 2.7.11.23]
- CDK4 (117888590): cyclin-dependent kinase 4 isoform X1 [K02089; EC 2.7.11.22]
- CDK6 (117872214): cyclin-dependent kinase 6 [K02091; EC 2.7.11.22]
- 117889126: apoptosis regulator BAX-like isoform X1 [K02159]
- 117889156: apoptosis regulator BAX-like [K02159]
- BCL2 (117873081): apoptosis regulator Bcl-2 isoform X1 [K02161]
- CASP3 (117877835): caspase-3 isoform X1 [K02187; EC 3.4.22.56]
- CDK2 (117889122): cyclin-dependent kinase 2 isoform X1 [K02206; EC 2.7.11.22]
- CHEK1 (117868633): serine/threonine-protein kinase Chk1 isoform X1 [K02216; EC 2.7.11.1]
- FAS (117880159): tumor necrosis factor receptor superfamily member 6 [K04390]
- 117884831: caspase-8-like isoform X1 [K04398; EC 3.4.22.61]
- 117885137: caspase-8-like [K04398; EC 3.4.22.61]
- CASP9 (117867817): caspase-9 [K04399; EC 3.4.22.62]
- GADD45B (117868995): growth arrest and DNA damage-inducible protein GADD45 beta [K04402]
- GADD45G (117879556): growth arrest and DNA damage-inducible protein GADD45 gamma [K04402]
- GADD45A (117882130): growth arrest and DNA damage-inducible protein GADD45 alpha [K04402]
- CCND1 (117877043): G1/S-specific cyclin-D1 [K04503]
- SIAH1 (117886402): E3 ubiquitin-protein ligase SIAH1 isoform X1 [K04506; EC 2.3.2.27]
- BCL2L1 (117885877): bcl-2-like protein 1 [K04570]
- ADGRB1 (117873853): adhesion G protein-coupled receptor B1 [K04596]
- 117872959: tumor necrosis factor receptor superfamily member 10A-like [K04722]
- 117877281: tumor necrosis factor receptor superfamily member 6-like [K04722]
- BID (117882712): BH3 interacting domain death agonist [K04726]
- ATM (117871149): serine-protein kinase ATM isoform X1 [K04728; EC 2.7.11.1]
- IGF1 (117881442): insulin-like growth factor I [K05459]
- CCNB1 (117879312): G2/mitotic-specific cyclin-B1 [K05868]
- CD82 (117876969): CD82 antigen [K06509]
- CDKN1A (117875921): cyclin-dependent kinase inhibitor 1A [K06625]
- 117884239: cyclin-dependent kinase inhibitor 1A [K06625]
- CCNE2 (117873675): G1/S-specific cyclin-E1 [K06626]
- CCNE1 (117886847): G1/S-specific cyclin-E1 [K06626]
- ATR (117883019): serine/threonine-protein kinase ATR [K06640; EC 2.7.11.1]
- CHEK2 (117887954): serine/threonine-protein kinase Chk2 isoform X1 [K06641; EC 2.7.11.1]
- MDM2 (117877699): E3 ubiquitin-protein ligase Mdm2 isoform X1 [K06643; EC 2.3.2.27]
- SFN (117868122): stratifin [K06644]
- TSC2 (117883582): tuberin isoform X1 [K07207]
- 117872316: cytochrome c [K08738]
- MDM4 (117875799): protein Mdm4 [K10127]
- RPRM (117885225): reprimo, TP53-dependent G2 arrest mediator candidate [K10128]
- 117888984: reprimo, TP53-dependent G2 arrest mediator candidate [K10128]
- GTSE1 (117875636): G-2 and S-phase expressed protein 1 [K10129]
- PIDD1 (117876511): leucine-rich repeats and death domain-containing protein [K10130]
- PMAIP1 (117879579): phorbol-12-myristate-13-acetate-induced protein 1 [K10131]
- TP53I3 (117875354): quinone oxidoreductase PIG3 [K10133; EC 1.6.5.5]
- EI24 (117868565): etoposide-induced 2.4 mRNA [K10134]
- SHISA5 (117880164): protein shisa-5 [K10135]
- PERP (117874896): p53 apoptosis effector related to PMP-22 [K10136]
- 117875615: p53 apoptosis effector related to PMP-22-like [K10136]
- ZMAT3 (117883051): zinc finger, matrin type 3 [K10137]
- IGFBP3 (117872637): insulin-like growth factor-binding protein 3 [K10138]
- SERPINB5 (117873085): serpin B5 [K10139]
- DDB2 (117876923): DNA damage-binding protein 2 isoform X1 [K10140]
- SESN3 (117871198): sestrin 1/3 [K10141]
- SESN1 (117875044): sestrin 1/3 [K10141]
- 117883089: sestrin 1/3 [K10141]
- STEAP3 (117884661): metalloreductase STEAP3 isoform X1 [K10142; EC 1.16.1.-]
- COP1 (117881339): E3 ubiquitin-protein ligase COP1 isoform X1 [K10143; EC 2.3.2.27]
- RCHY1 (117878063): RING finger and CHY zinc finger domain-containing protein 1 isoform X1 [K10144; EC 2.3.2.27]
- CCNG1 (117881496): cyclin G1 [K10145]
- CCNG2 (117878240): cyclin G2 [K10146]
- PPM1D (117867499): protein phosphatase 1D isoform X1 [K10147; EC 3.1.3.16]
- TP73 (117867919): tumor protein p73 [K10148]
- CCND2 (117884539): G1/S-specific cyclin-D2 [K10151]
- CCND3 (117875833): G1/S-specific cyclin-D3 [K10152]
- RRM2B (117873724): ribonucleoside-diphosphate reductase subunit M2 B isoform X1 [K10808; EC 1.17.4.1]
- RRM2 (117875299): ribonucleoside-diphosphate reductase subunit M2 [K10808; EC 1.17.4.1]
- THBS1 (117876703): thrombospondin-1 [K16857]
- GORAB (117881802): RAB6-interacting golgin isoform X1 [K19748]
- SESN2 (117868244): sestrin-2 [K20394]
- CCNB2 (117884308): G2/mitotic-specific cyclin-B2 [K21770]
- SIVA1 (117877219): apoptosis regulatory protein Siva [K22744]
- AIFM2 (117879807): apoptosis-inducing factor 2 [K22745]
- PPP1R13L (117889239): RelA-associated inhibitor [K27356]

This pathway is p53 signaling pathway - Trachemys scripta elegans (red-eared slider).
KEGG pathway tst04115
Class: Cellular Processes > Cell growth and death
